Tricarboxylic acid cycle in Chryseobacterium taklimakanense

Class: Carbohydrate metabolism. Proteins placed by automatic annotation (unreviewed entries).

Sub-pathway: (S)-malate from fumarate
Step 1 of 1: fumarate hydratase (EC 4.2.1.2). Genes: fumC (SAMEA4412677_01456, A0A239XEX6)
  (S)-malate = fumarate + H2O [RHEA:12460]

Sub-pathway: oxaloacetate from (S)-malate (quinone route)
Step 1 of 1: malate dehydrogenase (quinone) (EC 1.1.5.4). Genes: mqo1 (SAMEA4412677_02379, A0A239XWR6)
  (S)-malate + a quinone = a quinol + oxaloacetate [RHEA:46012]

Sub-pathway: isocitrate from oxaloacetate
Step 1 of 2: citrate synthase (unknown stereospecificity) (EC 2.3.3.16); citrate (Si)-synthase (EC 2.3.3.1). Genes: gltA2 (SAMEA4412677_01933, A0A239XQ88)
  oxaloacetate + acetyl-CoA + H2O = citrate + CoA + H(+) [RHEA:16845]
Step 2 of 2: aconitate hydratase (EC 4.2.1.3). Genes: acn (SAMEA4412677_01406, A0A239XEE5)
  citrate = D-threo-isocitrate [RHEA:10336]

Sub-pathway: succinate from succinyl-CoA (ligase route)
Step 1 of 1: succinate--CoA ligase (ADP-forming) (EC 6.2.1.5); succinate--CoA ligase (GDP-forming) (EC 6.2.1.4). Genes: sucD (SAMEA4412677_01056, A0A239X771), sucC (SAMEA4412677_02325, A0A239XVX5)
  succinate + ATP + CoA = succinyl-CoA + ADP + phosphate [RHEA:17661]
  GTP + succinate + CoA = succinyl-CoA + GDP + phosphate [RHEA:22120]
